Organism: Pirellula staleyi DSM 6068. Proteins placed by automatic annotation (unreviewed entries).

Member: UDP-N-acetylmuramate dehydrogenase (EC 1.3.1.98). Genes: murB (Psta_2946, D2R8S0)
  UDP-N-acetyl-alpha-D-muramate + NADP(+) = UDP-N-acetyl-3-O-(1-carboxyvinyl)-alpha-D-glucosamine + NADPH + H(+) [RHEA:12248]
Other members. Genes: Psta_1791 (D2QZ11), Psta_3910 (D2R179)

Pathway: peptidoglycan biosynthesis (cell wall biogenesis) in Pirellula staleyi DSM 6068.
